Osmoregulated periplasmic glucan (OPG) biosynthesis in Ahrensia marina

Class: Glycan metabolism. Proteins placed by automatic annotation (unreviewed entries).

Other members. Genes: SU32_07520 (A0A0N0E7T6)
